Pathway: Phosphonate and phosphinate metabolism - Algimonas porphyrae
KEGG pathway apop00440
Organism: Algimonas porphyrae (Prokaryotes > Bacteria > Alphaproteobacteria > Algimonas)
Projected from a reference pathway through KEGG orthologs, so not all of it need apply to this organism.
Only part of this genome's gene assignments is listed here.
Class: Metabolism > Metabolism of other amino acids

## Reactions
  alpha-D-Ribose 1,2-cyclic phosphate 5-phosphate => D-Ribose 1,5-bisphosphate. alpha-D-Ribose 1,2-cyclic phosphate 5-phosphate + H2O <=> D-Ribose 1,5-bisphosphate (R10205, EC 3.1.4.55). Catalysed by phosphoribosyl 1,2-cyclic phosphate phosphodiesterase: AB6B39_09470.
